358742.4 (emmamglass/ProbioticsAndWomensHealth), a genome-scale metabolic model of Enterocloster aldenensis: subsystems with one or two reactions
The model file names no subsystems; reactions are grouped by the subsystem or pathway that their identifiers have in BiGG, VMH, KEGG or MetaCyc, so a group may be only a fragment of its pathway.
Gene identifiers with a prefix, such as bpro:PMF13cell1_02748, appear to be sequence matches in KEGG and can belong to other species.

Biosynthesis of ansamycins
1. 1-deoxy-1-imino-D-erythrose 4-phosphate synthase (rxn38499_c), EC 2.2.1.1
   ribose-5-phosphate + Aminofructose 6-phosphate <-> Iminoerythrose 4-phosphate + Sedoheptulose7-phosphate  (cytosol)
   Genes: bpro:PMF13cell1_02748 or cthd:CDO33_05875 or cbol:CGC65_06865 or cale:FDN13_09905 or cbol:CGC65_05330 or cbol:CGC65_21940 or anr:Ana3638_21820 or phx:KGNDJEFE_00086 or ehl:EHLA_2922 or bpro:PMF13cell1_00715 or apv:Apar_0129 or cbol:CGC65_05335 or anr:Ana3638_21825 or cdf:CD630_23210 or csci:HDCHBGLK_00806 or byl:A4V09_12490

glycerol degradation V
1. Phosphoenolpyruvate:glycerone phosphotransferase (rxn00745_c), EC 2.7.1.121
   Phosphoenolpyruvate + Glycerone -> Pyruvate + Glycerone-phosphate  (cytosol)
   Genes: lacy:A4V08_07190 or cbol:CGC65_10605 or sgp:SpiGrapes_1737 or mmed:Mame_02107 or six:BSY16_5148 or celz:E5225_10885 or psub:Pelsub_P1005 or rhr:CKA34_20025 or cbol:CGC65_02965 or psub:Pelsub_P1004 or lacy:A4V08_07195 or sace:GIY23_17985 or sgp:SpiGrapes_1736 or cbol:CGC65_02960

Steroid degradation
1. 3-Hydroxy-9,10-Secoandrosta-1,3,5(10)-Triene-9,17-Dione,Fmnh2:Oxygen Oxidoreductase (rxn16660_c), EC 1.14.14.12
   3-HSA + O2 + FMNH2 -> FMN + 3,4-Dihydroxy-9,10-secoandrosta-1,3,5(10)-triene-9,17-dione + H2O  (cytosol)
   Genes: nre:BES08_01495 or gbi:PG2T_05165
2. Androsta-1,4-Diene-3,17-Dione,Nadh:Oxygen Oxidoreductase (9Alpha-Hydroxylating) (rxn16701_c), EC 1.14.13.142
   1,4-Androstadiene-3,17-dione + NADH + O2 + H+ -> 9alpha-Hydroxyandrosta-1,4-diene-3,17-dione + H2O + NAD  (cytosol)
   Genes: samy:DB32_002248

pyruvate fermentation to acetate and lactate I
1. Pyruvate Dehydrogenase (rxn30418_c), EC 1.2.1.-, 1.2.1.M10, 1.2.4.1
   NAD + CoA + Pyruvate <-> NADH + CO2 + Acetyl-CoA  (cytosol)
   Genes: cbt:CLH_3138 or vmo:VMUT_1161 or dor:Desor_4331 or cbol:CGC65_29370 or cbol:CGC65_25375 or cbv:U729_2127

superpathway of cytosolic glycolysis (plants), pyruvate dehydrogenase and TCA cycle
1. 2-Oxoglutarate dehydrogenase complex (rxn17745_c), EC 1.2.1.M9, 1.2.4.2, 1.8.1.4
   NAD + CoA + 2-Oxoglutarate <-> NADH + CO2 + Succinyl-CoA  (cytosol)
   Genes: cbt:CLH_3138 or cbol:CGC65_29370 or cbol:CGC65_25375 or cbv:U729_2127

beta-alanine biosynthesis II
1. Propionate--Coa Ligase (rxn28089_c), EC 6.2.1.1, 6.2.1.17
   ATP + CoA + Propionate -> AMP + Propionyl-CoA + PPi + H+  (cytosol)
   Genes: mhd:Marky_1817

Biosynthesis of unsaturated fatty acids
1. rxn07573 (rxn07573_c), EC 1.1.1.-
   3-Oxostearoyl-CoA + NADPH + H+ <-> 3-Hydroxystearoyl-CoA + NADP  (cytosol)
   Genes: cbol:CGC65_09745 or cbol:CGC65_26370 or sbr:SY1_06100 or jeo:JMA_34360 or lacy:A4V08_22285 or cbol:CGC65_06710 or elim:B2M23_00950 or cbol:CGC65_00395 or scc:Spico_1573 or mhw:ACT01_01090 or bpro:PMF13cell1_03899 or cdn:BN940_01441

Aminoacyl-tRNA biosynthesis
1. Glu-Trna(Gln):L-Glutamine Amido-Ligase(Adp-Forming) (rxn10534_c), EC 6.3.5.7
   Glu-tRNA(Gln) + H2O + ATP + L-Glutamine <-> Gln-tRNA(Gln) + ADP + Phosphate + L-Glutamate + H+  (cytosol)
   Genes: cbol:CGC65_22035 or cbol:CGC65_22040 or cbol:CGC65_22030
2. Asp-tRNA(Asn):L-glutamine amido-ligase (ADP-forming) (rxn11595_c), EC 6.3.5.6
   Asn-tRNA(Asn) + ADP + Phosphate + L-Glutamate + 2 H+ <-> Asp-tRNA(Asn) + H2O + ATP + L-Glutamine  (cytosol)
   Genes: cbol:CGC65_22035 or cbol:CGC65_22040 or cbol:CGC65_22030

Naphthalene degradation
1. Alcohol:Nad+ Oxidoreductase (rxn31891_c), EC 1.1.1.1
   (2-Naphthyl)methanol + NAD <-> 2-Naphthaldehyde + NADH + H+  (cytosol)
   Genes: ock:EXM22_12425 or vah:G7081_06890 or rah:Rahaq_4906 or pca:Pcar_2506 or bcm:Bcenmc03_3517 or tai:Taci_1643 or cbol:CGC65_30515 or bfr:BF1290 or dsa:Desal_0467
2. 1-Hydroxymethylnaphthalene:Nad+ Oxidoreductase (rxn04726_c), EC 1.1.1.1
   1-Naphthalenemethanol + NAD <-> 1-Naphthaldehyde + NADH + H+  (cytosol)
   Genes: ock:EXM22_12425 or vah:G7081_06890 or rah:Rahaq_4906 or pca:Pcar_2506 or bcm:Bcenmc03_3517 or tai:Taci_1643 or cbol:CGC65_30515 or bfr:BF1290 or dsa:Desal_0467

Steroid hormone biosynthesis
1. Estrone 3-sulfate sulfohydrolase (rxn02798_c), EC 3.1.6.1, 3.1.6.2
   Estrone 3-sulfate + H2O -> Estrone + Sulfate + H+  (cytosol)
   Genes: agd:FRZ59_08675 or vir:X953_15095 or bfa:Bfae_28180 or pbk:Back11_42790 or now:GBF35_41150 or aalg:AREALGSMS7_03288 or gym:GYMC10_3591

N-Glycan biosynthesis
1. GDPmannose:dolichyl-phosphate O-beta-D-mannosyltransferase (rxn05918_c), EC 2.4.1.83
   GDP-mannose + Dolichyl phosphate + H+ <-> Dolichyl phosphate D-mannose + GDP  (cytosol)
   Genes: dew:DGWBC_0974 or mag:amb1082 or rpa:RPA4057 or ahm:TL08_13910 or ssyi:EKG83_31330 or fib:A6C57_03570

S-methyl-5'-thioadenosine degradation III
1. S-Methyl-5'-Thioadenosine Amidohydrolase (rxn16503_c), EC 3.5.4.31
   5-Methylthioadenosine + H2O + H+ <-> 5'-Deoxy-5'-methylthioinosine + NH3  (cytosol)
   Genes: aak:AA2016_1116 or cbol:CGC65_27405 or lacy:A4V08_12505 or amo:Anamo_1029 or barc:AOA65_0827 or csu:CSUB_C1713 or lacy:A4V08_20640

lactose degradation II
1. 3-Ketolactose Hydrolase (rxn38162_c), EC 3.2.1.23
   3-Ketolactose + H2O <-> 3-Keto-beta-D-galactose + beta-D-Glucose  (cytosol)
   Genes: lacy:A4V08_29015 or rum:CK1_34430 or ttj:TTHB032 or psn:Pedsa_3402 or cbol:CGC65_04435 or lrs:PX52LOC_03356 or paeh:H70357_13430

acetyl-CoA fermentation to butanoate II
1. (S)-3-Hydroxybutanoyl-CoA:NADP+ oxidoreductase (rxn03861_c), EC 1.1.1.157, 1.1.1.36
   3-Hydroxybutanoyl-CoA + NADP <-> Acetoacetyl-CoA + NADPH + H+  (cytosol)
   Genes: cbol:CGC65_00470

molybdenum cofactor biosynthesis
1. ATP:molybdopterin adenylyltransferase (rxn16574_c), EC 2.7.7.75
   Molybdopterin + ATP <-> 5'-O-{[({[(5aR,8R,9aR)-2-amino-4-oxo-6-sulfanyl-7-sulfido-3,5,5a,8,9a,10-hexahydro-4H-pyrano[3,2-g]pteridin-8-yl]methoxy}phosphinato)oxy]phosphinato}adenosine + PPi  (cytosol)
   Genes: rpne:NCTC8284_03738 or lacy:A4V08_07635
2. Adenylyl-Molybdopterin:Molybdate Molybdate Transferase (Amp-Forming) (rxn16583_c), EC 2.10.1.1
   Molybdate + H+ + 5'-O-{[({[(5aR,8R,9aR)-2-amino-4-oxo-6-sulfanyl-7-sulfido-3,5,5a,8,9a,10-hexahydro-4H-pyrano[3,2-g]pteridin-8-yl]methoxy}phosphinato)oxy]phosphinato}adenosine <-> Mo-molybdopterin + H2O + AMP  (cytosol)
   Genes: cbei:LF65_03648 or iva:Isova_2221 or cbol:CGC65_11095 or aai:AARI_04680 or vna:PN96_05925

trehalose degradation I (low osmolarity)
1. R06113 (rxn15074_c), EC 3.2.1.122, 3.2.1.93
   H2O + Trehalose 6-phosphate <-> beta-D-Glucose + beta-D-Glucose 6-phosphate  (cytosol)
   Genes: elp:P12B_c3817 or cle:Clole_3450 or csh:Closa_0976

C5-Branched dibasic acid metabolism
1. Succinyl-CoA:citramalate CoA-transferase (rxn02258_c), EC 2.8.3.7
   S-Citramalate + Succinyl-CoA <-> L-Citramalyl-CoA + Succinate  (cytosol)
   Genes: app:CAP2UW1_2506
2. cis-Aconitate carboxy-lyase (rxn01605_c), EC 4.1.1.6
   cis-Aconitate + H+ -> Itaconate + CO2  (cytosol)
   Genes: frp:AX769_07395

Carbon fixation pathways in prokaryotes
1. Succinyl-Coa:Malate Coa-Transferase (rxn00286_c), EC 2.8.3.-, 2.8.3.22
   Succinyl-CoA + L-Malate <-> Malyl-CoA + Succinate  (cytosol)
   Genes: app:CAP2UW1_2506
2. Nadh-Dependent Fumarate Reductase (rxn27866_c), EC 1.3.1.6
   NAD + Succinate <-> NADH + H+ + Fumarate  (cytosol)
   Genes: hth:HTH_1512

Biosynthesis of vancomycin group antibiotics
1. rxn04476 (rxn04476_c)
   dTDP-3-amino-2,3,6-trideoxy-D-threo-hexopyranos-4-ulose + S-Adenosyl-L-methionine -> dTDP-3-amino-2,3,6-trideoxy-C-methyl-D-erythro-hexopyranos-4-ulose + S-Adenosyl-homocysteine + H+  (cytosol)
   Genes: micb:MicB006_4925

Butirosin and neomycin biosynthesis
1. FMN reductase (rxn13939_c), EC 1.5.1.-, 1.5.1.29, 1.5.1.38
   NADPH + FMN + H+ <-> NADP + FMNH2  (cytosol)
   Genes: lao:AOX59_16365 or tne:Tneu_1439 or pmat:BBI11_14235 or chj:NCTC10426_01580 or mpl:Mpal_1083 or dho:Dia5BBH33_16730 or pjd:Pjdr2_5638
2. FMNH2:NAD+ oxidoreductase (rxn03974_c), EC 1.5.1.-, 1.5.1.29, 1.5.1.39
   NAD + FMNH2 <-> NADH + FMN + H+  (cytosol)
   Genes: dho:Dia5BBH33_16730

Glycosphingolipid biosynthesis - ganglio series
1. N-Acetyl-D-galactosaminyl-(N-acetylneuraminyl)-D-galactosyl-D- glucosylceramide N-acetylhexosaminohydrolase (rxn15478_c), EC 3.2.1.52
   GM2 + H2O <-> GM3 + N-Acetyl-beta-D-galactosamine  (cytosol)
   Genes: pmuc:ING2E5A_2261

nylon-6 oligomer degradation
1. N-(6-Aminohexanoyl)-6-aminohexanoate amidohydrolase (rxn00044_c), EC 3.5.1.46
   N-(6-Aminohexanoyl)-6-aminohexanoate + H2O <-> 2 Epsilcapramine  (cytosol)
   Genes: arr:ARUE_c40930

Retinol metabolism
1. Retinol Dehydrogenase (rxn32074_c), EC 1.1.1.1, 1.1.1.105
   Retinol + NAD <-> Retinal + NADH + H+  (cytosol)
   Genes: pca:Pcar_2506 or bcm:Bcenmc03_3517 or tai:Taci_1643 or bfr:BF1290

Polycyclic aromatic hydrocarbon degradation
1. 4-Hydroxyphthalate carboxy-lyase (rxn03676_c), EC 4.1.1.55
   4-Hydroxyphthalate + H+ -> 3-Hydroxybenzoate + CO2  (cytosol)
   Genes: brc:BCCGELA001_15995
2. 4,5-Dihydroxyphthalate Carboxy-Lyase (3,4-Dihydroxybenzoate-Forming) (rxn01196_c), EC 4.1.1.55
   4,5-Dihydroxyphthalate + H+ -> Protocatechuate + CO2  (cytosol)
   Genes: brc:BCCGELA001_15995

citrate lyase activation
1. Atp:3'-Dephospho-Coa 5-Triphosphoribosyltransferase (rxn09320_c), EC 2.4.2.52, 2.7.8.25
   ATP + Dephospho-CoA <-> 2'-(5''-triphosphoribosyl)-3'-dephospho-CoA + Adenine  (cytosol)
   Genes: auh:AWM75_07060

Carotenoid biosynthesis
1. Lycopene Beta-Cyclase (rxn26505_c), EC 5.5.1.19
   Lycopene -> gamma-Carotene  (cytosol)
   Genes: ava:Ava_4521

superpathway of (Kdo)2-lipid A biosynthesis
1. D-Arabinose-5-Phosphate Aldose-Ketose-Isomerase (rxn32044_c), EC 5.3.1.13
   D-Ribulose5-phosphate <-> D-Arabinose5-phosphate  (cytosol)
   Genes: rpln:B1209_02620 or cmiu:B1H56_09770

unsaturated, even numbered fatty acid beta-oxidation
1. Atech2 (rxn32636_c), EC 4.2.1.119, 4.2.1.17, 4.2.1.55
   3-Hydroxybutanoyl-CoA <-> H2O + Crotonyl-CoA  (cytosol)
   Genes: mop:Mesop_2666

Atrazine degradation
1. 4-(Ethylamino)-2-Hydroxy-6-(Isopropylamino)-1,3,5-Triazine Ethylaminohydrolase (rxn03845_c), EC 3.5.4.43, 3.5.99.3
   Hydroxyatrazine + H2O + H+ <-> N-Isopropylammelide + Ethylamine  (cytosol)
   Genes: csh:Closa_1628 or cbol:CGC65_10900
2. 4-(Ethylamino)-2-Hydroxy-6-(Isopropylamino)-1,3,5-Triazine Ethylaminohydrolase (rxn07177_c), EC 3.5.99.3
   2-Chloro-4-hydroxy-6-amino-1,3,5-triazine + H2O <-> Ammelide + H+ + Cl-  (cytosol)
   Genes: csh:Closa_1628 or cbol:CGC65_10900

Tropane, piperidine and pyridine alkaloid biosynthesis
1. (E)-cinnamoyl-CoA:(R)-phenyllactate CoA-transferase (rxn07603_c), EC 2.8.3.17
   (E)-Cinnamoyl-CoA + PLCT <-> (R)-Phenyllactyl-CoA + H+ + (E)-Cinnamate  (cytosol)
   Genes: cby:CLM_3725 or cbo:CBO3292
2. pseudotropine:NADP+ 3-oxidoreductase (rxn02033_c), EC 1.1.1.206
   Tropine + NADP <-> Tropinone + NADPH + H+  (cytosol)
   Genes: cap:CLDAP_32550

ribose phosphorylation
1. D-Ribose Pyranase (rxn11775_c), EC 5.-.-.-, 5.4.99.-, 5.4.99.62
   Ribose <-> beta-D-Ribofuranose  (cytosol)
   Genes: csci:HDCHBGLK_00801 or abao:BEQ56_06075

superpathway of seleno-compound metabolism
1. O3-Acetyl-L-serine acetate-lyase (adding hydrogen sulfide) (rxn35480_c), EC 2.5.1.47
   O-Acetyl-L-serine + Selenide <-> Acetate + Selenocysteine  (cytosol)
   Genes: pfla:Pflav_073950 or cbol:CGC65_00510

Ethylbenzene degradation
1. R05506 (rxn33363_c), EC 2.3.1.-, 2.3.1.16
   Benzoyl acetyl-CoA + CoA <-> Benzoyl-CoA + Acetyl-CoA  (cytosol)
   Genes: ess:ATZ33_03105

cyanate degradation
1. Carbonic acid hydro-lyase (rxn37640_c), EC 4.2.1.1
   H+ + H2CO3 <-> H2O + CO2  (cytosol)
   Genes: alg:AQULUS_11450

Biosynthesis of type II polyketide products
1. R09354 (rxn16195_c)
   Plicamycin -> 4'-keto-mithramycin + 2 H+  (cytosol)
   Genes: ag:CAK50787

Puromycin biosynthesis
1. R05677 (rxn25582_c)
   N-Acetylpuromycin + H2O <-> Puromycin + Acetate  (cytosol)
   Genes: ag:CAA63158

fructoselysine and psicoselysine degradation
1. rxn11510 (rxn11510_c), EC 2.7.1.-, 2.7.1.218
   fructoselysine + ATP <-> Fructoselysine 6-phosphate + ADP + H+  (cytosol)
   Genes: bcoh:BC6307_07045 or caer:CSV91_08930

Lipoic acid metabolism
1. ATP:lipoate adenylyltransferase (rxn15699_c), EC 2.7.7.63
   ATP + (R)-Lipoic acid -> PPi + Lipoyl-AMP  (cytosol)
   Genes: cbk:CLL_A3388 or cbol:CGC65_29375 or cbt:CLH_3137
2. rxn07585 (rxn07585_c), EC 2.7.7.63
   Lipoyl-AMP + Apoprotein <-> Protein N6-(lipoyl)lysine + AMP + 2 H+  (cytosol)
   Genes: cbk:CLL_A3388 or cbol:CGC65_29375 or cbt:CLH_3137

Isoflavonoid biosynthesis
1. 2',7-dihydroxy-4',5'-methylenedioxyisoflavone reductase (rxn38372_c), EC 1.3.1.45
   Vestitone + NADP <-> 2'-Hydroformononetin + NADPH + 2 H+  (cytosol)
   Genes: rer:RER_40990

enterobacterial common antigen biosynthesis
1. Udp-N-Acetyl-D-Glucosamine:Undecaprenyl-Phosphate N-Acetyl-D-Glucosamine Phosphotransferase (rxn08040_c), EC 2.7.8.33
   UDP-N-acetylglucosamine + Undecaprenylphosphate <-> Undecaprenyl diphospho N-acetyl-glucosamine + UMP  (cytosol)
   Genes: dti:Desti_2538

Arachidonic acid metabolism
1. Glutathione: 15-HPETE oxidoreductase (rxn04841_c), EC 1.11.1.9
   15(S)-HPETE + 2 GSH -> 15(S)-HETE + H2O + Oxidized glutathione  (cytosol)
   Genes: ssif:AL483_05170
2. Glutathione: 5-HPETE oxidoreductase (rxn04840_c), EC 1.11.1.9
   5(S)-HPETE + 2 GSH -> 5-HETE + H2O + Oxidized glutathione  (cytosol)
   Genes: ssif:AL483_05170

4-hydroxyphenylacetate degradation
1. 4-Hydroxy-2-Oxo-Heptandioate Succinate Semialdehyde-Lyase (Pyruvate-Forming) (rxn01202_c), EC 4.1.2.-, 4.1.2.52
   4-Hydroxy-2-ketopimelate <-> Pyruvate + 4-Oxobutanoate  (cytosol)
   Genes: ock:EXM22_17215

Synthesis and degradation of ketone bodies
1. Hydroxymethylglutaryl Coenzyme A Lyase (rxn27937_c), EC 4.1.3.4
   HMG-CoA -> Acetyl-CoA + Acetoacetate  (cytosol)
   Genes: fpr:FP2_10710

Polyketide sugar unit biosynthesis
1. dTDP-4-amino-4,6-dideoxy-D-glucose:2-oxoglutarate aminotransferase (rxn01999_c), EC 2.6.1.33
   dTDP-4-amino-4,6-dideoxy-D-glucose + 2-Oxoglutarate <-> L-Glutamate + dTDP-4-oxo-6-deoxy-D-glucose  (cytosol)
   Genes: esh:C1N69_14925

nitrate reduction V (assimilatory)
1. Nitrite reductase (NAD(P)H) (rxn26394_c), EC 1.7.1.4
   3 NADH-P-OR-NOP + 4 H+ + Nitrite <-> 3 NAD(P)+ + 2 H2O + NH3  (cytosol)

4-aminophenol degradation
1. benzene-1,4-diol synthase (rxn42899_c), EC 3.5.4.-
   p-Aminophenol + H2O + H+ <-> NH3 + Quinol  (cytosol)

iron reduction and absorption
1. RXN-9458.ce (rxn25583_c)
   2 Fe2+ [extracellular] <-> 2 Fe2+ [cytosol]

poly(ribitol phosphate) wall teichoic acid biosynthesis I (B. subtilis)
1. Udp-N-Acetyl-D-Mannosamine:N-Acetyl-Beta-D-Glucosaminyldiphosphoundecaprenol Beta-1,4-N-Acetylmannosaminyltransferase (rxn03852_c), EC 2.4.1.187
   Undecaprenyl diphospho N-acetyl-glucosamine + UDP-N-acetyl-D-mannosamine <-> N-Acetyl-beta-D-mannosaminyl-1,4-N-acetyl-D- glucosaminyldiphosphoundecaprenol + UDP  (cytosol)

L-lysine biosynthesis I
1. L-Aspartate-4-Semialdehyde Hydro-Lyase (Adding Pyruvate And Cyclizing) (rxn01644_c), EC 4.2.1.52
   Pyruvate + L-Aspartate4-semialdehyde -> Dihydrodipicolinate + 2 H2O + H+  (cytosol)

nitrate reduction I (denitrification)
1. nitrate transport in via nitrite antiport (rxn10177_c)
   Nitrite [extracellular] + Nitrate [extracellular] <-> Nitrite [cytosol] + Nitrate [cytosol]

L-leucine degradation I
1. 4-Methyl-2-Oxopentanoate:Nad+ Oxidoreductase (Coa-Mehtylpropanoylating) (rxn01207_c), EC 1.2.1.25
   NAD + CoA + 4MOP <-> Isovaleryl-CoA + NADH + CO2  (cytosol)

L-methionine biosynthesis IV (archaea)
1. rxn41427_c, EC 2.8.1.m
   2 Reduced-ferredoxins + 3 H+ + H2S + L-Aspartate4-semialdehyde <-> 2 Oxidized-ferredoxins + H2O + Homocysteine  (cytosol)

mevalonate pathway II (archaea)
1. phosphomevalonate decarboxylase (rxn20838_c)
   5-phosphomevalonate + H+ -> H2O + CO2 + Isopentenyl phosphate  (cytosol)

nitrite-dependent anaerobic methane oxidation
1. R09996 (rxn16842_c)
   2 NO <-> O2 + N2  (cytosol)

rubber biosynthesis
1. Farnesyl Diphosphate:Isopentenyl Diphosphate Farnesyl Cistransferase (rxn03843_c), EC 2.5.1.-
   Isopentenyldiphosphate + Farnesyldiphosphate -> trans,trans,cis-Geranylgeranyl diphosphate + PPi + H+  (cytosol)

1,3-propanediol biosynthesis (engineered)
1. D-glucose transport in via proton symport (rxn05573_c)
   D-Glucose [extracellular] + H+ [extracellular] <-> D-Glucose [cytosol] + H+ [cytosol]

assimilatory sulfate reduction II
1. SULFITE-REDUCTASE-FERREDOXIN-RXN (rxn27266_c), EC 1.8.7.1
   3 H2O + H2S + 6 Oxidized-ferredoxins <-> 6 H+ + Sulfite + 6 Reduced-ferredoxins  (cytosol)